Regulon: Thecc1EG021955 targets (part 2 of 2)
Species: Theobroma cacao
Database: PlantRegMap
Method: promoter scan with the factor's binding motif, no further support

Genes with the motif in their promoter, continued:
Thecc1EG010433, Thecc1EG047018, Thecc1EG034205, Thecc1EG018941, Thecc1EG034827, Thecc1EG000813, Thecc1EG040356, Thecc1EG045950, Thecc1EG029224, Thecc1EG015503, Thecc1EG011483, Thecc1EG039515, Thecc1EG000176, Thecc1EG016319, Thecc1EG042617, Thecc1EG045261, Thecc1EG035277, Thecc1EG016960, Thecc1EG019153, Thecc1EG032463, Thecc1EG030463, Thecc1EG002456, Thecc1EG002201, Thecc1EG014931, Thecc1EG032737,
Thecc1EG035118, Thecc1EG015411, Thecc1EG018978, Thecc1EG034871, Thecc1EG030528, Thecc1EG032940, Thecc1EG032095, Thecc1EG006698, Thecc1EG008817, Thecc1EG038029, Thecc1EG033816, Thecc1EG005924, Thecc1EG008191, Thecc1EG004418, Thecc1EG031396, Thecc1EG025620, Thecc1EG021180, Thecc1EG005108, Thecc1EG046903, Thecc1EG005115, Thecc1EG029576, Thecc1EG006534, Thecc1EG037096, Thecc1EG034021, Thecc1EG010876,
Thecc1EG026793, Thecc1EG005450, Thecc1EG037961, Thecc1EG022400, Thecc1EG020261, Thecc1EG018704, Thecc1EG014652, Thecc1EG012223, Thecc1EG033866, Thecc1EG037769, Thecc1EG038370, Thecc1EG006251, Thecc1EG043093, Thecc1EG001680, Thecc1EG046793, Thecc1EG005503, Thecc1EG004431, Thecc1EG036636, Thecc1EG014573, Thecc1EG042052, Thecc1EG041850, Thecc1EG034408, Thecc1EG028860, Thecc1EG041142, Thecc1EG032229,
Thecc1EG031299, Thecc1EG026711, Thecc1EG026601, Thecc1EG018485, Thecc1EG041463, Thecc1EG037510, Thecc1EG021488, Thecc1EG008736, Thecc1EG036061, Thecc1EG021946, Thecc1EG042370, Thecc1EG036775, Thecc1EG017373, Thecc1EG026750, Thecc1EG025970, Thecc1EG036156, Thecc1EG030680, Thecc1EG011322, Thecc1EG040863, Thecc1EG032196, Thecc1EG012244, Thecc1EG046420, Thecc1EG025323, Thecc1EG003198, Thecc1EG000468,
Thecc1EG029853, Thecc1EG016621, Thecc1EG023110, Thecc1EG003999, Thecc1EG027157, Thecc1EG007765, Thecc1EG011514, Thecc1EG029184, Thecc1EG002919, Thecc1EG014237, Thecc1EG021298, Thecc1EG037055, Thecc1EG025994, Thecc1EG029429, Thecc1EG037399, Thecc1EG021226, Thecc1EG001144, Thecc1EG007594, Thecc1EG043212, Thecc1EG025462, Thecc1EG035012, Thecc1EG005673, Thecc1EG016163, Thecc1EG001581, Thecc1EG017705,
Thecc1EG029054, Thecc1EG021920, Thecc1EG045440, Thecc1EG015954, Thecc1EG034141, Thecc1EG029977, Thecc1EG005985, Thecc1EG019794, Thecc1EG041883, Thecc1EG037483, Thecc1EG020709, Thecc1EG040406, Thecc1EG004531, Thecc1EG006876, Thecc1EG008435, Thecc1EG022729, Thecc1EG027271, Thecc1EG045588, Thecc1EG015124, Thecc1EG018665, Thecc1EG000809, Thecc1EG026928, Thecc1EG002515, Thecc1EG005963, Thecc1EG000106,
Thecc1EG022389, Thecc1EG001231, Thecc1EG016967, Thecc1EG026721, Thecc1EG024034, Thecc1EG032429, Thecc1EG001271, Thecc1EG021527, Thecc1EG014919, Thecc1EG024935, Thecc1EG029331, Thecc1EG038304, Thecc1EG039448, Thecc1EG031517, Thecc1EG006128, Thecc1EG046899, Thecc1EG043214, Thecc1EG038398, Thecc1EG037401, Thecc1EG033951, Thecc1EG031536, Thecc1EG030623, Thecc1EG016508, Thecc1EG012589, Thecc1EG016862,
Thecc1EG037385, Thecc1EG000885, Thecc1EG032112, Thecc1EG014640, Thecc1EG031288, Thecc1EG022950, Thecc1EG043029, Thecc1EG027633, Thecc1EG001168, Thecc1EG033511, Thecc1EG034422, Thecc1EG007181, Thecc1EG030220, Thecc1EG005615, Thecc1EG017073, Thecc1EG018182, Thecc1EG019513, Thecc1EG020736, Thecc1EG027416, Thecc1EG004650, Thecc1EG005793, Thecc1EG026842, Thecc1EG005031, Thecc1EG006370, Thecc1EG036919,
Thecc1EG025378, Thecc1EG020781, Thecc1EG025384, Thecc1EG012130, Thecc1EG014961, Thecc1EG039494, Thecc1EG015951, Thecc1EG016188, Thecc1EG036271, Thecc1EG044291, Thecc1EG029968, Thecc1EG041605, Thecc1EG041476, Thecc1EG043414, Thecc1EG004506, Thecc1EG012768, Thecc1EG022491, Thecc1EG011880, Thecc1EG008869, Thecc1EG007299, Thecc1EG046997, Thecc1EG004676, Thecc1EG025578, Thecc1EG020572, Thecc1EG001540,
Thecc1EG032077, Thecc1EG031764, Thecc1EG041978, Thecc1EG021238, Thecc1EG042770, Thecc1EG034961, Thecc1EG015318, Thecc1EG005785, Thecc1EG031579, Thecc1EG021915, Thecc1EG042836, Thecc1EG019787, Thecc1EG005668, Thecc1EG006345, Thecc1EG002549, Thecc1EG026955, Thecc1EG018528, Thecc1EG017242, Thecc1EG044106, Thecc1EG046237, Thecc1EG008767, Thecc1EG030170, Thecc1EG001105, Thecc1EG035037, Thecc1EG020092,
Thecc1EG002781, Thecc1EG030987, Thecc1EG016216, Thecc1EG028312, Thecc1EG000642, Thecc1EG017521, Thecc1EG046895, Thecc1EG016002, Thecc1EG008109, Thecc1EG011279, Thecc1EG026170, Thecc1EG029828, Thecc1EG034834, Thecc1EG034395, Thecc1EG031490, Thecc1EG032920, Thecc1EG012318, Thecc1EG037845, Thecc1EG014497, Thecc1EG045041, Thecc1EG015561, Thecc1EG015946, Thecc1EG004162, Thecc1EG005278, Thecc1EG037576,
Thecc1EG025771, Thecc1EG001310, Thecc1EG021933, Thecc1EG044063, Thecc1EG019863, Thecc1EG021806, Thecc1EG005110, Thecc1EG038869, Thecc1EG032327, Thecc1EG030232, Thecc1EG022388, Thecc1EG042968, Thecc1EG021836, Thecc1EG022285, Thecc1EG026909, Thecc1EG015910, Thecc1EG015021, Thecc1EG025260, Thecc1EG001632, Thecc1EG014654, Thecc1EG006818, Thecc1EG018828, Thecc1EG016298, Thecc1EG031145, Thecc1EG019806,
Thecc1EG004737, Thecc1EG019352, Thecc1EG019122, Thecc1EG039780, Thecc1EG024709, Thecc1EG000633, Thecc1EG000211, Thecc1EG041156, Thecc1EG004102, Thecc1EG006006, Thecc1EG006695, Thecc1EG037945, Thecc1EG046785, Thecc1EG030922, Thecc1EG000296, Thecc1EG034294, Thecc1EG026001, Thecc1EG024539, Thecc1EG025710, Thecc1EG014789, Thecc1EG023881, Thecc1EG041980, Thecc1EG044698, Thecc1EG038202, Thecc1EG036324,
Thecc1EG022452, Thecc1EG038506, Thecc1EG004673, Thecc1EG004568, Thecc1EG025381, Thecc1EG035497, Thecc1EG000551, Thecc1EG006763, Thecc1EG015689, Thecc1EG042913, Thecc1EG025764, Thecc1EG025718, Thecc1EG018980, Thecc1EG028897, Thecc1EG010125, Thecc1EG024390, Thecc1EG014228, Thecc1EG007754, Thecc1EG005344, Thecc1EG004454, Thecc1EG016781, Thecc1EG008169, Thecc1EG040796, Thecc1EG032700, Thecc1EG033935,
Thecc1EG000431, Thecc1EG021455, Thecc1EG034189, Thecc1EG028859, Thecc1EG036921, Thecc1EG022826, Thecc1EG000348, Thecc1EG007845, Thecc1EG029360, Thecc1EG007374, Thecc1EG019537, Thecc1EG031055, Thecc1EG029949, Thecc1EG025713, Thecc1EG001369, Thecc1EG008716, Thecc1EG020108, Thecc1EG028873, Thecc1EG011354, Thecc1EG044373, Thecc1EG038077, Thecc1EG037737, Thecc1EG017166, Thecc1EG022059, Thecc1EG026494,
Thecc1EG046263, Thecc1EG000149, Thecc1EG031453, Thecc1EG010561, Thecc1EG005162, Thecc1EG004564, Thecc1EG018777, Thecc1EG026615, Thecc1EG043455, Thecc1EG042432, Thecc1EG014859, Thecc1EG041506, Thecc1EG029358, Thecc1EG005566, Thecc1EG000550, Thecc1EG025896, Thecc1EG006716, Thecc1EG008611, Thecc1EG016311, Thecc1EG004856, Thecc1EG025302, Thecc1EG016863, Thecc1EG031428, Thecc1EG025794, Thecc1EG031469,
Thecc1EG047032, Thecc1EG017838, Thecc1EG019150, Thecc1EG030660, Thecc1EG021055, Thecc1EG016387, Thecc1EG014656, Thecc1EG045577, Thecc1EG003082, Thecc1EG011633, Thecc1EG012084, Thecc1EG004292, Thecc1EG015412, Thecc1EG001154, Thecc1EG033028, Thecc1EG041499, Thecc1EG022029, Thecc1EG001728, Thecc1EG011713, Thecc1EG016561, Thecc1EG025729, Thecc1EG026406, Thecc1EG002550, Thecc1EG034185, Thecc1EG027084,
Thecc1EG024717, Thecc1EG030650, Thecc1EG042943, Thecc1EG011244, Thecc1EG001011, Thecc1EG035956, Thecc1EG005740, Thecc1EG039468, Thecc1EG004923, Thecc1EG026323, Thecc1EG033486, Thecc1EG042157, Thecc1EG003889, Thecc1EG042246, Thecc1EG012105, Thecc1EG028108, Thecc1EG021501, Thecc1EG046907, Thecc1EG016893, Thecc1EG011787, Thecc1EG025465, Thecc1EG016289, Thecc1EG011302, Thecc1EG000103, Thecc1EG016898,
Thecc1EG026568, Thecc1EG006052, Thecc1EG017277, Thecc1EG013886, Thecc1EG044542, Thecc1EG035432, Thecc1EG014159, Thecc1EG002746, Thecc1EG016521, Thecc1EG007409, Thecc1EG037898, Thecc1EG032663, Thecc1EG043508, Thecc1EG037867, Thecc1EG011700, Thecc1EG002067, Thecc1EG007478, Thecc1EG034403, Thecc1EG042651, Thecc1EG005489, Thecc1EG025866, Thecc1EG004672, Thecc1EG028636, Thecc1EG029868, Thecc1EG008018,
Thecc1EG025915, Thecc1EG041380, Thecc1EG015703, Thecc1EG040285, Thecc1EG022361, Thecc1EG004294, Thecc1EG022051, Thecc1EG015343, Thecc1EG014717, Thecc1EG006882, Thecc1EG045385, Thecc1EG015982, Thecc1EG025810, Thecc1EG029537, Thecc1EG033703, Thecc1EG021815, Thecc1EG007659, Thecc1EG019209, Thecc1EG007908, Thecc1EG000578, Thecc1EG020401, Thecc1EG018674, Thecc1EG003118, Thecc1EG007378, Thecc1EG002874,
Thecc1EG002788, Thecc1EG019528, Thecc1EG016156, Thecc1EG005734, Thecc1EG036871, Thecc1EG039291, Thecc1EG014657, Thecc1EG030767, Thecc1EG018694, Thecc1EG040951, Thecc1EG001073, Thecc1EG029637, Thecc1EG010396, Thecc1EG007265, Thecc1EG017280, Thecc1EG014710, Thecc1EG020971, Thecc1EG043384, Thecc1EG038748, Thecc1EG026746, Thecc1EG025652, Thecc1EG029014, Thecc1EG015462, Thecc1EG030270, Thecc1EG002679,
Thecc1EG029947, Thecc1EG005524, Thecc1EG043585, Thecc1EG035834, Thecc1EG005999, Thecc1EG004984, Thecc1EG015207, Thecc1EG026962, Thecc1EG046881, Thecc1EG034849, Thecc1EG046975, Thecc1EG010689, Thecc1EG014094, Thecc1EG007461, Thecc1EG001450, Thecc1EG024525, Thecc1EG002087, Thecc1EG022017, Thecc1EG040041, Thecc1EG018954, Thecc1EG000173, Thecc1EG038912, Thecc1EG006467, Thecc1EG022022, Thecc1EG002602,
Thecc1EG028038, Thecc1EG012111, Thecc1EG007075, Thecc1EG002672, Thecc1EG024455, Thecc1EG037149, Thecc1EG029404, Thecc1EG017025, Thecc1EG021096, Thecc1EG015923, Thecc1EG014480, Thecc1EG037497, Thecc1EG010813, Thecc1EG005727, Thecc1EG008843, Thecc1EG038487, Thecc1EG020625, Thecc1EG001019, Thecc1EG027838, Thecc1EG038002, Thecc1EG026247, Thecc1EG019574, Thecc1EG002312, Thecc1EG022212, Thecc1EG007393,
Thecc1EG005109, Thecc1EG019519, Thecc1EG010072, Thecc1EG031642, Thecc1EG034554, Thecc1EG024694, Thecc1EG025757, Thecc1EG005125, Thecc1EG021975, Thecc1EG025370, Thecc1EG030651, Thecc1EG029608, Thecc1EG035564, Thecc1EG041584, Thecc1EG043094, Thecc1EG032480, Thecc1EG026965, Thecc1EG041863, Thecc1EG016186, Thecc1EG029079, Thecc1EG005379, Thecc1EG027821, Thecc1EG026024, Thecc1EG003905, Thecc1EG007595,
Thecc1EG002338, Thecc1EG027329, Thecc1EG028731, Thecc1EG012177, Thecc1EG021332, Thecc1EG014829, Thecc1EG029357, Thecc1EG033830, Thecc1EG011138, Thecc1EG006097, Thecc1EG015928, Thecc1EG004961, Thecc1EG021241, Thecc1EG017464, Thecc1EG034653, Thecc1EG041995, Thecc1EG015779, Thecc1EG003962, Thecc1EG043113, Thecc1EG029566, Thecc1EG013776, Thecc1EG007149, Thecc1EG022174, Thecc1EG046984, Thecc1EG005738,
Thecc1EG023187, Thecc1EG039765, Thecc1EG007532, Thecc1EG033916, Thecc1EG037003, Thecc1EG041958, Thecc1EG004442, Thecc1EG005231, Thecc1EG028721, Thecc1EG020798, Thecc1EG006661, Thecc1EG046211, Thecc1EG012520, Thecc1EG026597, Thecc1EG037663, Thecc1EG043319, Thecc1EG035120, Thecc1EG001821, Thecc1EG034173, Thecc1EG024732, Thecc1EG045517, Thecc1EG036751, Thecc1EG026991, Thecc1EG007411, Thecc1EG007448,
Thecc1EG028852, Thecc1EG005733, Thecc1EG005630, Thecc1EG033251, Thecc1EG013669, Thecc1EG014189, Thecc1EG037659, Thecc1EG007074, Thecc1EG011455, Thecc1EG015114, Thecc1EG015197, Thecc1EG020539, Thecc1EG002578, Thecc1EG000521, Thecc1EG018484, Thecc1EG011422, Thecc1EG017180, Thecc1EG015003, Thecc1EG045522, Thecc1EG036366, Thecc1EG009119, Thecc1EG042540, Thecc1EG025008, Thecc1EG017237, Thecc1EG000212,
Thecc1EG035142, Thecc1EG031256, Thecc1EG030432, Thecc1EG025891, Thecc1EG005600, Thecc1EG015916, Thecc1EG031293, Thecc1EG030526, Thecc1EG025819, Thecc1EG006247, Thecc1EG016651, Thecc1EG004384, Thecc1EG011268, Thecc1EG026558, Thecc1EG005456, Thecc1EG042795, Thecc1EG021638, Thecc1EG017337, Thecc1EG044550, Thecc1EG032190, Thecc1EG031174, Thecc1EG020780, Thecc1EG014693, Thecc1EG042248, Thecc1EG035449,
Thecc1EG020265, Thecc1EG032799, Thecc1EG011624, Thecc1EG005884, Thecc1EG008773, Thecc1EG027260, Thecc1EG037196, Thecc1EG019181, Thecc1EG019495, Thecc1EG012083, Thecc1EG012264, Thecc1EG042245, Thecc1EG022923, Thecc1EG014649, Thecc1EG030648, Thecc1EG043850, Thecc1EG015592, Thecc1EG020519, Thecc1EG017146, Thecc1EG021704, Thecc1EG007459, Thecc1EG030983, Thecc1EG020507, Thecc1EG008139, Thecc1EG009632,
Thecc1EG007780, Thecc1EG014005, Thecc1EG042723, Thecc1EG001608, Thecc1EG026029, Thecc1EG037782, Thecc1EG000721, Thecc1EG001561, Thecc1EG002056, Thecc1EG014059, Thecc1EG045413, Thecc1EG040096, Thecc1EG005383, Thecc1EG005088, Thecc1EG003963, Thecc1EG036729, Thecc1EG004583, Thecc1EG033983, Thecc1EG035013, Thecc1EG006969, Thecc1EG001093, Thecc1EG019905, Thecc1EG022072, Thecc1EG020400, Thecc1EG016644,
Thecc1EG020228, Thecc1EG042835, Thecc1EG002324, Thecc1EG012893, Thecc1EG021936, Thecc1EG020999, Thecc1EG029695, Thecc1EG004997, Thecc1EG036495, Thecc1EG035488, Thecc1EG044760, Thecc1EG038300, Thecc1EG042503, Thecc1EG040596, Thecc1EG027063, Thecc1EG010701, Thecc1EG011184, Thecc1EG007937, Thecc1EG030314, Thecc1EG012487, Thecc1EG027785, Thecc1EG026132, Thecc1EG045037, Thecc1EG021930, Thecc1EG019871,
Thecc1EG011935, Thecc1EG045518, Thecc1EG006848, Thecc1EG014683, Thecc1EG005790, Thecc1EG006319, Thecc1EG042362, Thecc1EG027817, Thecc1EG019500, Thecc1EG005853, Thecc1EG025850, Thecc1EG000866, Thecc1EG037536, Thecc1EG029981, Thecc1EG006030, Thecc1EG018552, Thecc1EG026451, Thecc1EG014820, Thecc1EG031052, Thecc1EG036292, Thecc1EG007168, Thecc1EG006177, Thecc1EG043662, Thecc1EG001025, Thecc1EG018322,
Thecc1EG025200, Thecc1EG005612, Thecc1EG019334, Thecc1EG006135, Thecc1EG013043, Thecc1EG013791, Thecc1EG022204, Thecc1EG011698, Thecc1EG012012, Thecc1EG041521, Thecc1EG034495, Thecc1EG035360, Thecc1EG036983, Thecc1EG035065, Thecc1EG030591, Thecc1EG011393, Thecc1EG006089, Thecc1EG009619, Thecc1EG029848, Thecc1EG036922, Thecc1EG021070, Thecc1EG000902, Thecc1EG011187, Thecc1EG002875, Thecc1EG030235,
Thecc1EG005777, Thecc1EG025021, Thecc1EG037944, Thecc1EG020710, Thecc1EG045477, Thecc1EG041568, Thecc1EG021826, Thecc1EG030475, Thecc1EG000877, Thecc1EG042240, Thecc1EG006574, Thecc1EG041535, Thecc1EG041339, Thecc1EG003008, Thecc1EG041475, Thecc1EG045421, Thecc1EG042408, Thecc1EG015732, Thecc1EG005926, Thecc1EG030231, Thecc1EG009475, Thecc1EG030257, Thecc1EG033926, Thecc1EG027118, Thecc1EG026410,
Thecc1EG001227, Thecc1EG004054, Thecc1EG034157, Thecc1EG001118, Thecc1EG037943, Thecc1EG014143, Thecc1EG036748, Thecc1EG014501, Thecc1EG024162, Thecc1EG035679, Thecc1EG001153, Thecc1EG004746, Thecc1EG024559, Thecc1EG019993, Thecc1EG005658, Thecc1EG001252, Thecc1EG004816, Thecc1EG041092, Thecc1EG004757, Thecc1EG002394, Thecc1EG007155, Thecc1EG035195, Thecc1EG038085, Thecc1EG005629, Thecc1EG010485,
Thecc1EG036500, Thecc1EG025804, Thecc1EG031285, Thecc1EG007570, Thecc1EG046379, Thecc1EG010637, Thecc1EG041383, Thecc1EG021352, Thecc1EG000161, Thecc1EG033933, Thecc1EG026493, Thecc1EG035809, Thecc1EG022921, Thecc1EG044157, Thecc1EG039662, Thecc1EG005839, Thecc1EG005155, Thecc1EG043291, Thecc1EG036865, Thecc1EG041359, Thecc1EG038597, Thecc1EG021951, Thecc1EG035678, Thecc1EG030869, Thecc1EG029964,
Thecc1EG006627, Thecc1EG037304, Thecc1EG043725, Thecc1EG027203, Thecc1EG035565, Thecc1EG045403, Thecc1EG031576, Thecc1EG011774, Thecc1EG014330, Thecc1EG004333, Thecc1EG030213, Thecc1EG041910, Thecc1EG012456, Thecc1EG036321, Thecc1EG038001, Thecc1EG044695, Thecc1EG016581, Thecc1EG020395, Thecc1EG000145, Thecc1EG011131, Thecc1EG044859, Thecc1EG034826, Thecc1EG000774, Thecc1EG010294, Thecc1EG026171,
Thecc1EG002259, Thecc1EG032620, Thecc1EG011348, Thecc1EG041732, Thecc1EG016139, Thecc1EG042481, Thecc1EG036464, Thecc1EG002682, Thecc1EG041198, Thecc1EG033998, Thecc1EG029594, Thecc1EG030269, Thecc1EG029869, Thecc1EG037259, Thecc1EG000910, Thecc1EG015736, Thecc1EG011886, Thecc1EG030838, Thecc1EG014814, Thecc1EG042761, Thecc1EG002715, Thecc1EG015555, Thecc1EG037071, Thecc1EG016676, Thecc1EG004323,
Thecc1EG045601, Thecc1EG006633, Thecc1EG033195, Thecc1EG015539, Thecc1EG037450, Thecc1EG011525, Thecc1EG000280, Thecc1EG010430, Thecc1EG006968, Thecc1EG012751, Thecc1EG010082, Thecc1EG037798, Thecc1EG045115, Thecc1EG024288, Thecc1EG007342, Thecc1EG005047, Thecc1EG014570, Thecc1EG025950, Thecc1EG000641, Thecc1EG021053, Thecc1EG008614, Thecc1EG029621, Thecc1EG013481, Thecc1EG004766, Thecc1EG045119
